Arginine biosynthesis in Fundicoccus culcitae DM20194951

Genome GCF_024661895.1 (Bacilli); 3 of 12 orthologous groups present.

- ArgA, N-acetylglutamate synthase (COG1246; EC 2.3.1.1): NRE15_RS01075 (WP_313793796.1, 147 aa), NRE15_RS12240 (WP_313793167.1, 287 aa)
- ArgE, Acetylornithine deacetylase (COG0624; EC 3.5.1.16): NRE15_RS01690 (WP_313794924.1, 469 aa), NRE15_RS05155 (WP_313794529.1, 379 aa), NRE15_RS06635 (WP_313794807.1, 407 aa), NRE15_RS10885 (WP_313792906.1, 423 aa), NRE15_RS12235 (WP_313793166.1, 379 aa)
- ArgF, Ornithine carbamoyltransferase (COG0078; EC 2.1.3.3): NRE15_RS12640 (WP_313793225.1, 342 aa)
Not found in this genome: ArgJ (COG1364), ArgB (COG0548), ArgC (COG0002), ArgD (COG0160), ArgD (COG4992), CarA (COG0505), CarB (COG0458), ArgG (COG0137), ArgH (COG0165)
